One subsystem of EMBL GEMs Lactobacillus coryniformis subsp coryniformis KCTC 3167 DSM 20001, a genome-scale metabolic model of Lactobacillus coryniformis subsp coryniformis KCTC 3167 DSM 20001: 6 reactions and 1 gene.
The model file names no subsystems; reactions are grouped by the subsystem or pathway that their identifiers have in BiGG, VMH, KEGG or MetaCyc, so a group may be only a fragment of its pathway.

reaction | equation | compartment | EC | gene rule | PMID
4 hydroxyphenylacetate 3 monooxygenase FADH2 | FADH2 + O2 + 4-Hydroxyphenylacetate -> FAD + H2O + 3-4-Dihydroxyphenylacetate | cytosol | 1.14.14.9 | - | -
3 4 dihydroxyphenylacetate 2 3 dioxygenase | O2 + 3-4-Dihydroxyphenylacetate -> H+ + 2-Hydroxy-5-carboxymethylmuconate-Semialdehyde | cytosol | 1.13.11.15 | - | -
4 carboxy 2 hydroxymuconate 6 semialdehyde dehydrogenase | H2O + NAD+ + 2-Hydroxy-5-carboxymethylmuconate-Semialdehyde -> 2 H+ + NADH + 5-Carboxymethyl-2-hydroxymuconate | cytosol | 1.2.1.60 | - | -
5 carboxy 2 oxohept 3 enedioate decarboxylation | H+ + 5-Carboxy-2-oxohept-3-enedioate -> CO2 + 2-Hydroxyhepta-2-4-dienedioate | cytosol | - | WP_010011499.1 | -
2hh24dd hydratase | H2O + 2-Hydroxyhepta-2-4-dienedioate -> 4-Hydroxy-2-ketopimelate | cytosol | - | - | -
4h2kpi Lyase | 4-Hydroxy-2-ketopimelate -> Pyruvate + Succinic semialdehyde | cytosol | 4.1.2.52 | - | -

Subsystem: 4 hydroxyphenylacetate catabolism